Lipid metabolism > fatty acid biosynthesis > plastidial fatty acid synthase (ptFAS) system > hydroxyacyl-ACP dehydratase (ptHD)
Helianthus annuus, MapMan bin assignment (PLAZA 5.0)

Identifier: 5.1.4.3
Parent bin: Lipid metabolism > fatty acid biosynthesis > plastidial fatty acid synthase (ptFAS) system

Genes assigned to this bin (3):
- HanXRQChr11g0337011
- HanXRQChr03g0066951
- HanXRQChr10g0295971
